Pathway: Fructose and mannose metabolism - Mycoplasma tauri
KEGG pathway mtau00051
Organism: Mycoplasma tauri (Prokaryotes > Bacteria > Mycoplasmatota > Mycoplasma)
The steps and any description are KEGG's general ones. This genome's genes are matched to them by orthology.
Only part of this genome's gene assignments is listed here.
Class: Metabolism > Carbohydrate metabolism

Reactions:
D-Fructose 1,6-bisphosphate <=> D-Glyceraldehyde 3-phosphate. D-Fructose 1,6-bisphosphate <=> Glycerone phosphate + D-Glyceraldehyde 3-phosphate (R01068, EC 4.1.2.13). Catalysed by fructose-bisphosphate aldolase, class II: fba (JS510_00520).
D-Glyceraldehyde 3-phosphate <=> Glycerone phosphate (R01015, EC 5.3.1.1). Catalysed by triosephosphate isomerase (TIM): tpiA (JS510_01130).
D-Fructose 1-phosphate <=> Glycerone phosphate + D-Glyceraldehyde (R02568, EC 4.1.2.13). Catalysed by fructose-bisphosphate aldolase, class II: fba.
